Organism: Pseudomonas fildesensis. Proteins placed by automatic annotation (unreviewed entries).

Member: apolipoprotein N-acyltransferase (EC 2.3.1.269). Genes: lnt (ACR52_13105, A0A0J8G447)
  N-terminal S-1,2-diacyl-sn-glyceryl-L-cysteinyl-[lipoprotein] + a glycerophospholipid = N-acyl-S-1,2-diacyl-sn-glyceryl-L-cysteinyl-[lipoprotein] + a 2-acyl-sn-glycero-3-phospholipid + H(+) [RHEA:48228]

Pathway: lipoprotein biosynthesis (N-acyl transfer) (protein modification) in Pseudomonas fildesensis.
